L-phenylalanine biosynthesis in Aspergillus campestris IBT 28561

Class: Amino-acid biosynthesis. Proteins placed by automatic annotation (unreviewed entries).

Sub-pathway: phenylpyruvate from prephenate
Step 1 of 1: prephenate dehydratase (EC 4.2.1.51). Genes: P168DRAFT_265746 (A0A2I1D663)
  prephenate + H(+) = 3-phenylpyruvate + CO2 + H2O [RHEA:21648]
